A KEGG organism pathway
Organism: Pontibacter korlensis (Prokaryotes > Bacteria > Bacteroidota > Pontibacter)
Projected from a reference pathway through KEGG orthologs, so not all of it need apply to this organism.

## Reactions
3-[(3aS,4S,5R,7aS)-5-Hydroxy-7a-methyl-1-oxooctahydro-1H-inden-4-yl]-3-oxopropanoyl-CoA => Acetyl-CoA + (3aS,4S,5R,7aS)-5-Hydroxy-7a-methyl-1-oxooctahydro-1H-indene-4-carboxyl-CoA. 3-[(3aS,4S,5R,7aS)-5-Hydroxy-7a-methyl-1-oxooctahydro-1H-inden-4-yl]-3-oxopropanoyl-CoA + CoA <=> (3aS,4S,5R,7aS)-5-Hydroxy-7a-methyl-1-oxooctahydro-1H-indene-4-carboxyl-CoA + Acetyl-CoA (R13479, EC 2.3.1.16). Catalysed by acetyl-CoA acyltransferase: PKOR_04350.
9-Carboxy-6-methyl-3,7-dioxononanoyl-CoA => Acetyl-CoA + 7-Carboxy-4-methyl-5-oxoheptanoyl-CoA. 9-Carboxy-6-methyl-3,7-dioxononanoyl-CoA + CoA <=> 7-Carboxy-4-methyl-5-oxoheptanoyl-CoA + Acetyl-CoA (R13483, EC 2.3.1.16). Catalysed by acetyl-CoA acyltransferase: PKOR_04350.
3,24-Dioxocholest-4-en-26-oyl-CoA => Propanoyl-CoA + 3-Oxochol-4-en-24-oyl-CoA. 3,24-Dioxocholest-4-en-26-oyl-CoA + CoA <=> 3-Oxochol-4-en-24-oyl-CoA + Propanoyl-CoA (R13467, EC 2.3.1.16). Catalysed by acetyl-CoA acyltransferase: PKOR_04350.
3,22-Dioxochol-4-en-24-oyl-CoA => Acetyl-CoA + 3-Oxopregnene-20-carboxyl-CoA. 3,22-Dioxochol-4-en-24-oyl-CoA + CoA <=> 3-Oxopregnene-20-carboxyl-CoA + Acetyl-CoA (R13471, EC 2.3.1.16). Catalysed by acetyl-CoA acyltransferase: PKOR_04350.

The pathway described above: Steroid degradation - Pontibacter korlensis
KEGG pathway pko00984
Class: Metabolism > Xenobiotics biodegradation and metabolism
